carotenoid cleavage

Organism: Zea mays CML228
Source: MaizeGDB_E2P2_CML228 E2P2 pathway table (computationally predicted pathway/genome database)

Reactions in order:
1. β-carotene + dioxygen => all-trans-10'-apo-β-carotenal + β-ionone (EC 1.13.11.71; RXN-10741)
   no enzyme is linked to this step in the database
2. all-trans-10'-apo-β-carotenal + dioxygen => 13-apo-β-carotenone + (2E,4E,6E)-4-methylocta-2,4,6-trienedial (EC 1.13.11.70; RXN-12393)
   enzyme: all-trans-10'-apo-beta-carotenal 13,14-cleaving dioxygenase, encoded by Zm00022ab154460
3. all-trans-lycopene + 2 dioxygen => 4,9-dimethyldodeca-2,4,6,8,10-pentaene-1,12-dial + 2 pseudoionone (RXN-12394)
   no enzyme is linked to this step in the database
4. all-trans-lycopene + 2 dioxygen => 4,9,13-trimethyltetradeca-2,4,6,8,10,12-hexaene-1,14-dial + pseudoionone + geranial (RXN-12395)
   no enzyme is linked to this step in the database
5. all-trans-lycopene + 2 dioxygen => pseudoionone + 4,8,13-trimethylhexadeca-heptaenedial + sulcatone (RXN-12396)
   no enzyme is linked to this step in the database
6. zeaxanthin + 2 dioxygen => crocetin dialdehyde + 2 (3S)-3-hydroxycyclocitral (EC 1.14.99.42; RXN-8469)
   no enzyme is linked to this step in the database
7. all-trans-lycopene + 2 dioxygen => 2 sulcatone + bixin aldehyde (EC 1.13.12; RXN-8236)
   no enzyme is linked to this step in the database
8. violaxanthin + 2 dioxygen => 2 5,6-epoxy-3-hydroxy-9-apo-β-caroten-9-one + 4,9-dimethyldodeca-2,4,6,8,10-pentaene-1,12-dial (EC 1.13.11; RXN-7886)
   no enzyme is linked to this step in the database
9. zeaxanthin + 2 dioxygen => 2 3-hydroxy-β-ionone + 4,9-dimethyldodeca-2,4,6,8,10-pentaene-1,12-dial (EC 1.14.99; RXN-7885)
   no enzyme is linked to this step in the database
10. lutein + 2 dioxygen => 3-hydroxy-β-ionone + 3-hydroxy-9-apo-δ-caroten-9-one + 4,9-dimethyldodeca-2,4,6,8,10-pentaene-1,12-dial (EC 1.13.11; RXN-7884)
   no enzyme is linked to this step in the database
11. β-carotene + 2 dioxygen => 2 β-ionone + 4,9-dimethyldodeca-2,4,6,8,10-pentaene-1,12-dial (EC 1.13.11; RXN-7883)
   no enzyme is linked to this step in the database

Genes (1): Zm00022ab154460

Identifier: PWY-6806
Synonyms: carotenoid degradation; apocarotenoid biosynthesis
Pathway class: Metabolic Clusters; Terpenoid Degradation
Evidence in the reference record: experimental
References: PMID 11316814, 19120446, 15342640

Summary (from the reference record of this pathway):
Carotenoid cleavage dioxygenases (CCD) catalyze the oxidative cleavage of C-C double-bonds in carotenoids forming apocarotenoids [PMID 16616608, 20670614]. Apocarotenoids is a diverse class of compounds that play important physiological roles. For example, vitamin A (retinol and retinal) is required for vision in animals, abscisic acid is required for seed development in plants, and many small volatile aroma compounds such as beta-ionone give the characteristic of fruits and flowers. Some CCDs recognize specific carotenoid substrates, whereas others act upon a broad range of substrates. Some cleave specific double bonds while others can cleave double bonds at different positions. So far the best characterized plant CCDs include CCD1, CCD4, CCD7, CCD8, ZCD and LCD. CCD1 and CCD4 have been isolated from a number of plant species [PMID 11316814, 19264332, 15584954, 19120446, 18611853]. They generally show promiscuity in choice of substrates. For example, the rice CCD1, like the Arabidopsis CCD1, cleaves both linear and cyclic carotenoids at the 9,10 and 9',10' positions. In addition, the rice CCD1 also cleaves 5',6' and 7',8' double bonds in combination with cleavage at the 9,10 double bond [PMID 19120446]. The Arabidopsis CCD7 catalyzes a specific asymmetric 9,10-cleavage of beta-carotene to produce beta-ionone (C13) and 10'-apo-beta-carotenal (C27) [PMID 15342640]. 10'-apo-beta-carotenal is further cleaved by CCD8 [PMID 15342640]. ZCD from Crocus sativus is a zeaxanthin-specific CCD that cleaves 7,8(7',8') double bonds [PMID 12509521]. LCD from Bixa orellana is a lycopene-specific CCD that recognizes 5,6(5',6') double bonds [PMID 12829782]. Besides CCDs, Nine-cis-epoxy-carotenoid dioxygenases (NCEDs) is another enzyme class that catalyzes the oxidative cleavage of carotenoids. They specifically cleave the 11,12(11',12') double bond of 9-cis-violaxanthin or 9-cis-neoxanthin which leads to the synthesis of abscisic acid in plants [PMID 11532178].
